One subsystem of EMBL GEMs Streptomyces puniciscabiei TW1S1, a genome-scale metabolic model of Streptomyces puniciscabiei TW1S1: 59 reactions and 21 genes.
The model file names no subsystems; reactions are grouped by the subsystem or pathway that their identifiers have in BiGG, VMH, KEGG or MetaCyc, so a group may be only a fragment of its pathway.

1. 2-acyl-glycerophospho-ethanolamine acyltransferase (n-C12:0)
   2-Acyl-sn-glycero-3-phosphoethanolamine (n-C12:0) + ATP + Dodecanoate (n-C12:0) => AMP + Phosphatidylethanolamine (didodecanoyl, n-C12:0) + Diphosphate  (cytosol)
   Genes: WP_069779426.1 or WP_069782838.1

2. 2-acyl-glycerophospho-ethanolamine acyltransferase (n-C14:0)
   2-Acyl-sn-glycero-3-phosphoethanolamine (n-C14:0) + ATP + Tetradecanoate (n-C14:0) => AMP + Phosphatidylethanolamine (ditetradecanoyl, n-C14:0) + Diphosphate  (cytosol)
   Genes: WP_069779426.1 or WP_069782838.1

3. 2-acyl-glycerophospho-ethanolamine acyltransferase (n-C16:0), EC 2.3.1.40
   2-Acyl-sn-glycero-3-phosphoethanolamine (n-C16:0) + ATP + Hexadecanoate (n-C16:0) => AMP + Phosphatidylethanolamine (dihexadecanoyl, n-C16:0) + Diphosphate  (cytosol)
   Genes: WP_069779426.1 or WP_069782838.1

4. 2-acyl-glycerophospho-glycerol acyltransferase (n-C12:0)
   2-Acyl-sn-glycero-3-phosphoglycerol (n-C12:0) + ATP + Dodecanoate (n-C12:0) => AMP + Phosphatidylglycerol (didodecanoyl, n-C12:0) + Diphosphate  (cytosol)
   Genes: WP_069779426.1 or WP_069782838.1

5. 2-acyl-glycerophospho-glycerol acyltransferase (n-C14:0)
   2-Acyl-sn-glycero-3-phosphoglycerol (n-C14:0) + ATP + Tetradecanoate (n-C14:0) => AMP + Phosphatidylglycerol (ditetradecanoyl, n-C14:0) + Diphosphate  (cytosol)
   Genes: WP_069779426.1 or WP_069782838.1

6. 2-acyl-glycerophospho-glycerol acyltransferase (n-C16:0)
   2-Acyl-sn-glycero-3-phosphoglycerol (n-C16:0) + ATP + Hexadecanoate (n-C16:0) => AMP + Phosphatidylglycerol (dihexadecanoyl, n-C16:0) + Diphosphate  (cytosol)
   Genes: WP_069779426.1 or WP_069782838.1

7. Acyl-(acyl carrier protein):phosphate acyltransferase (C14:1)
   H+ + Phosphate + Cis-tetradec-7-enoyl-[acyl-carrier protein] (n-C14:1) => Acyl carrier protein + Tetradecanoyl-phosphate (n-C14:1)  (cytosol)

8. Acylphosphatase (C14:1)
   H2O + Tetradecanoyl-phosphate (n-C14:1) => 2 H+ + Phosphate + Tetradecenoate (n-C14:1)  (cytosol)
   Genes: WP_069778503.1

9. 2-acyl-glycerophospho-ethanolamine acyltransferase (n-C14:1)
   2-Acyl-sn-glycero-3-phosphoethanolamine (n-C14:1) + ATP + Tetradecenoate (n-C14:1) => AMP + Phosphatidylethanolamine (ditetradec-7-enoyl, n-C14:1) + Diphosphate  (cytosol)
   Genes: WP_069779426.1 or WP_069782838.1

10. 2-acyl-glycerophospho-glycerol acyltransferase (n-C14:1)
   2-Acyl-sn-glycero-3-phosphoglycerol (n-C14:1) + ATP + Tetradecenoate (n-C14:1) => AMP + Phosphatidylglycerol (ditetradec-7-enoyl, n-C14:1) + Diphosphate  (cytosol)
   Genes: WP_069779426.1 or WP_069782838.1

11. Acyl-(acyl carrier protein):phosphate acyltransferase (C16:1)
   H+ + Cis-hexadec-9-enoyl-[acyl-carrier protein] (n-C16:1) + Phosphate => Acyl carrier protein + Hexadecanoyl-phosphate (n-C16:1)  (cytosol)

12. Acylphosphatase (C16:1)
   H2O + Hexadecanoyl-phosphate (n-C16:1) => 2 H+ + Hexadecenoate (n-C16:1) + Phosphate  (cytosol)
   Genes: WP_069778503.1

13. 2-acyl-glycerophospho-ethanolamine acyltransferase (n-C16:1)
   2-Acyl-sn-glycero-3-phosphoethanolamine (n-C16:1) + ATP + Hexadecenoate (n-C16:1) => AMP + Phosphatidylethanolamine (dihexadec-9enoyl, n-C16:1) + Diphosphate  (cytosol)
   Genes: WP_069779426.1 or WP_069782838.1

14. 2-acyl-glycerophospho-glycerol acyltransferase (n-C16:1)
   2-Acyl-sn-glycero-3-phosphoglycerol (n-C16:1) + ATP + Hexadecenoate (n-C16:1) => AMP + Phosphatidylglycerol (dihexadec-9-enoyl, n-C16:1) + Diphosphate  (cytosol)
   Genes: WP_069779426.1 or WP_069782838.1

15. Acyl-(acyl carrier protein):phosphate acyltransferase (C18:0)
   H+ + Octadecanoyl-ACP (n-C18:0ACP) + Phosphate => Acyl carrier protein + Octadecanoyl-phosphate (n-C18:0)  (cytosol)

16. Acylphosphatase (C18:0)
   H2O + Octadecanoyl-phosphate (n-C18:0) => 2 H+ + Octadecanoate (n-C18:0) + Phosphate  (cytosol)
   Genes: WP_069778503.1

17. 2-acyl-glycerophospho-ethanolamine acyltransferase (n-C18:0), EC 2.3.1.40
   2-Acyl-sn-glycero-3-phosphoethanolamine (n-C18:0) + ATP + Octadecanoate (n-C18:0) => AMP + Phosphatidylethanolamine (dioctadecanoyl, n-C18:0) + Diphosphate  (cytosol)
   Genes: WP_069779426.1 or WP_069782838.1

18. 2-acyl-glycerophospho-glycerol acyltransferase (n-C18:0)
   2-Acyl-sn-glycero-3-phosphoglycerol (n-C18:0) + ATP + Octadecanoate (n-C18:0) => AMP + Phosphatidylglycerol (dioctadecanoyl, n-C18:0) + Diphosphate  (cytosol)
   Genes: WP_069779426.1 or WP_069782838.1

19. Acyl-(acyl carrier protein):phosphate acyltransferase (C18:1)
   H+ + Cis-octadec-11-enoyl-[acyl-carrier protein] (n-C18:1) + Phosphate => Acyl carrier protein + Octadecanoyl-phosphate (n-C18:1)  (cytosol)

20. Acylphosphatase (C18:1)
   H2O + Octadecanoyl-phosphate (n-C18:1) => 2 H+ + Octadecenoate (n-C18:1) + Phosphate  (cytosol)
   Genes: WP_069778503.1

21. 2-acyl-glycerophospho-ethanolamine acyltransferase (n-C18:1)
   2-Acyl-sn-glycero-3-phosphoethanolamine (n-C18:1) + ATP + Octadecenoate (n-C18:1) => AMP + Phosphatidylethanolamine (dioctadec-11-enoyl, n-C18:1) + Diphosphate  (cytosol)
   Genes: WP_069779426.1 or WP_069782838.1

22. 2-acyl-glycerophospho-glycerol acyltransferase (n-C18:1)
   2-Acyl-sn-glycero-3-phosphoglycerol (n-C18:1) + ATP + Octadecenoate (n-C18:1) => AMP + Phosphatidylglycerol (dioctadec-11-enoyl, n-C18:1) + Diphosphate  (cytosol)
   Genes: WP_069779426.1 or WP_069782838.1

23. Diacylglycerol kinase (n-C12:0)
   1,2-Diacyl-sn-glycerol (didodecanoyl, n-C12:0) + ATP => ADP + H+ + 1,2-didodecanoyl-sn-glycerol 3-phosphate  (cytosol)
   Genes: WP_069778774.1

24. Diacylglycerol kinase (n-C14:0)
   1,2-Diacyl-sn-glycerol (ditetradecanoyl, n-C14:0) + ATP => ADP + H+ + 1,2-ditetradecanoyl-sn-glycerol 3-phosphate  (cytosol)
   Genes: WP_069778774.1

25. Diacylglycerol kinase (n-C14:1)
   1,2-Diacyl-sn-glycerol (ditetradec-7-enoyl, n-C14:1) + ATP => ADP + H+ + 1,2-ditetradec-7-enoyl-sn-glycerol 3-phosphate  (cytosol)
   Genes: WP_069778774.1

26. Diacylglycerol kinase (n-C18:0)
   1,2-Diacyl-sn-glycerol (dioctadecanoyl, n-C18:0) + ATP => ADP + H+ + 1,2-dioctadecanoyl-sn-glycerol 3-phosphate  (cytosol)
   Genes: WP_069778774.1

27. Glycerophosphodiester phosphodiesterase (Glycerophosphoethanolamine), EC 3.1.4.46
   Sn-Glycero-3-phosphoethanolamine + H2O => Ethanolamine + Glycerol 3-phosphate + H+  (cytosol)
   Genes: WP_069779912.1 or WP_069781498.1 or WP_069781910.1 or WP_069782036.1 or WP_069783542.1

28. Glycerol-3-phosphate acyltransferase (C16:0), EC 2.3.1.15
   Glycerol 3-phosphate + Palmitoyl-ACP (n-C16:0ACP) => 1-hexadecanoyl-sn-glycerol 3-phosphate + Acyl carrier protein  (cytosol)

29. 1-hexadecanoyl-sn-glycerol 3-phosphate O-acyltransferase (n-C16:0), EC 2.3.1.51
   1-hexadecanoyl-sn-glycerol 3-phosphate + Palmitoyl-ACP (n-C16:0ACP) => Acyl carrier protein + 1,2-dihexadecanoyl-sn-glycerol 3-phosphate  (cytosol)
   Genes: WP_069777108.1 or WP_069782201.1

30. CDP-diacylglycerol synthetase (n-C16:0), EC 2.7.7.41
   CTP + H+ + 1,2-dihexadecanoyl-sn-glycerol 3-phosphate => CDP-1,2-dihexadecanoylglycerol + Diphosphate  (cytosol)
   Genes: WP_069778471.1

31. CDPPT160
   CDP-1,2-dihexadecanoylglycerol + Myo-Inositol => CMP + H+ + Phosphatidyl 1D myo inositol  (cytosol)
   Genes: WP_069781939.1

32. Phosphatidylglycerol synthase (n-C16:0), EC 2.7.8.5
   CDP-1,2-dihexadecanoylglycerol + Glycerol 3-phosphate => CMP + H+ + Phosphatidylglycerophosphate (dihexadecanoyl, n-C16:0)  (cytosol)
   Genes: WP_069778397.1 or WP_069782066.1

33. Phosphatidate phosphatase (n-C16:0), EC 3.1.3.4
   H2O + 1,2-dihexadecanoyl-sn-glycerol 3-phosphate => 1,2-Diacyl-sn-glycerol (dihexadecanoyl, n-C16:0) + Phosphate  (cytosol)
   Genes: WP_069777444.1

34. Diacylglycerol kinase (n-C16:0), EC 2.7.1.107
   1,2-Diacyl-sn-glycerol (dihexadecanoyl, n-C16:0) + ATP => ADP + H+ + 1,2-dihexadecanoyl-sn-glycerol 3-phosphate  (cytosol)
   Genes: WP_069778588.1 or WP_069778774.1

35. Glycerol-3-phosphate dehydrogenase (NAD), EC 1.1.1.94
   Glycerol 3-phosphate + NAD+ <=> Dihydroxyacetone phosphate + H+ + NADH  (cytosol)
   Genes: WP_069776765.1 or WP_069777277.1 or WP_069778521.1 or WP_069783629.1

36. Glycerophosphodiester phosphodiesterase (Glycerophosphoglycerol), EC 3.1.4.46
   Glycerophosphoglycerol + H2O => Glycerol + Glycerol 3-phosphate + H+  (cytosol)
   Genes: WP_069781498.1

37. Phosphatidate phosphatase (periplasmic, n-C12:0)
   H2O + 1,2-didodecanoyl-sn-glycerol 3-phosphate => 1,2-Diacyl-sn-glycerol (didodecanoyl, n-C12:0) + Phosphate  (periplasm)

38. Phosphatidate phosphatase (periplasmic, n-C14:0)
   H2O + 1,2-ditetradecanoyl-sn-glycerol 3-phosphate => 1,2-Diacyl-sn-glycerol (ditetradecanoyl, n-C14:0) + Phosphate  (periplasm)

39. Phosphatidate phosphatase (periplasmic, n-C14:1)
   H2O + 1,2-ditetradec-7-enoyl-sn-glycerol 3-phosphate => 1,2-Diacyl-sn-glycerol (ditetradec-7-enoyl, n-C14:1) + Phosphate  (periplasm)

40. Phosphatidate phosphatase (periplasmic, n-C18:0)
   H2O + 1,2-dioctadecanoyl-sn-glycerol 3-phosphate => 1,2-Diacyl-sn-glycerol (dioctadecanoyl, n-C18:0) + Phosphate  (periplasm)

41. Phosphatidylglycerol phosphate phosphatase (periplasm, n-C16:0), EC 3.1.3.27
   H2O + Phosphatidylglycerophosphate (dihexadecanoyl, n-C16:0) => Phosphatidylglycerol (dihexadecanoyl, n-C16:0) + Phosphate  (periplasm)

42. Phospholipase A1 (phosphatidylglycerol, n-C16:0) (periplasm)
   H2O + Phosphatidylglycerol (dihexadecanoyl, n-C16:0) => 2-Acyl-sn-glycero-3-phosphoglycerol (n-C16:0) + H+ + Hexadecanoate (n-C16:0)  (periplasm)

43. Phospholipase A2 (phosphatidylglycerol, n-C16:0) (periplasm)
   H2O + Phosphatidylglycerol (dihexadecanoyl, n-C16:0) => 1-Acyl-sn-glycero-3-phosphoglycerol (n-C16:0) + H+ + Hexadecanoate (n-C16:0)  (periplasm)

44. Lysophospholipase L1 (2-acylglycerophosphoglycerol, n-C16:0) (periplasm)
   1-Acyl-sn-glycero-3-phosphoglycerol (n-C16:0) + H2O => Glycerophosphoglycerol + H+ + Hexadecanoate (n-C16:0)  (periplasm)

45. Phospholipase A1 (phosphatidylethanolamine, n-C12:0) (periplasm)
   H2O + Phosphatidylethanolamine (didodecanoyl, n-C12:0) => 2-Acyl-sn-glycero-3-phosphoethanolamine (n-C12:0) + Dodecanoate (n-C12:0) + H+  (periplasm)

46. Phospholipase A1 (phosphatidylethanolamine, n-C14:0) (periplasm)
   H2O + Phosphatidylethanolamine (ditetradecanoyl, n-C14:0) => 2-Acyl-sn-glycero-3-phosphoethanolamine (n-C14:0) + H+ + Tetradecanoate (n-C14:0)  (periplasm)

47. Phospholipase A1 (phosphatidylethanolamine, n-C14:1) (periplasm)
   H2O + Phosphatidylethanolamine (ditetradec-7-enoyl, n-C14:1) => 2-Acyl-sn-glycero-3-phosphoethanolamine (n-C14:1) + H+ + Tetradecenoate (n-C14:1)  (periplasm)

48. Phospholipase A1 (phosphatidylethanolamine, n-C16:0) (periplasm), EC 3.1.1.32
   H2O + Phosphatidylethanolamine (dihexadecanoyl, n-C16:0) => 2-Acyl-sn-glycero-3-phosphoethanolamine (n-C16:0) + H+ + Hexadecanoate (n-C16:0)  (periplasm)

49. Phospholipase A1 (phosphatidylethanolamine, n-C16:1) (periplasm)
   H2O + Phosphatidylethanolamine (dihexadec-9enoyl, n-C16:1) => 2-Acyl-sn-glycero-3-phosphoethanolamine (n-C16:1) + H+ + Hexadecenoate (n-C16:1)  (periplasm)

50. Phospholipase A1 (phosphatidylethanolamine, n-C18:0) (periplasm), EC 3.1.1.32
   H2O + Phosphatidylethanolamine (dioctadecanoyl, n-C18:0) => 2-Acyl-sn-glycero-3-phosphoethanolamine (n-C18:0) + H+ + Octadecanoate (n-C18:0)  (periplasm)

51. Phospholipase A1 (phosphatidylethanolamine, n-C18:1) (periplasm)
   H2O + Phosphatidylethanolamine (dioctadec-11-enoyl, n-C18:1) => 2-Acyl-sn-glycero-3-phosphoethanolamine (n-C18:1) + H+ + Octadecenoate (n-C18:1)  (periplasm)

52. Phospholipase A1 (phosphatidylglycerol, n-C12:0) (periplasm)
   H2O + Phosphatidylglycerol (didodecanoyl, n-C12:0) => 2-Acyl-sn-glycero-3-phosphoglycerol (n-C12:0) + Dodecanoate (n-C12:0) + H+  (periplasm)

53. Phospholipase A1 (phosphatidylglycerol, n-C14:0) (periplasm)
   H2O + Phosphatidylglycerol (ditetradecanoyl, n-C14:0) => 2-Acyl-sn-glycero-3-phosphoglycerol (n-C14:0) + H+ + Tetradecanoate (n-C14:0)  (periplasm)

54. Phospholipase A1 (phosphatidylglycerol, n-C14:1) (periplasm)
   H2O + Phosphatidylglycerol (ditetradec-7-enoyl, n-C14:1) => 2-Acyl-sn-glycero-3-phosphoglycerol (n-C14:1) + H+ + Tetradecenoate (n-C14:1)  (periplasm)

55. Phospholipase A1 (phosphatidylglycerol, n-C16:1) (periplasm)
   H2O + Phosphatidylglycerol (dihexadec-9-enoyl, n-C16:1) => 2-Acyl-sn-glycero-3-phosphoglycerol (n-C16:1) + H+ + Hexadecenoate (n-C16:1)  (periplasm)

56. Phospholipase A1 (phosphatidylglycerol, n-C18:0) (periplasm)
   H2O + Phosphatidylglycerol (dioctadecanoyl, n-C18:0) => 2-Acyl-sn-glycero-3-phosphoglycerol (n-C18:0) + H+ + Octadecanoate (n-C18:0)  (periplasm)

57. Phospholipase A1 (phosphatidylglycerol, n-C18:1) (periplasm)
   H2O + Phosphatidylglycerol (dioctadec-11-enoyl, n-C18:1) => 2-Acyl-sn-glycero-3-phosphoglycerol (n-C18:1) + H+ + Octadecenoate (n-C18:1)  (periplasm)

58. Phospholipase A2 (phosphatidate, n-C16:0) (periplasm), EC 3.1.1.4
   H2O + 1,2-dihexadecanoyl-sn-glycerol 3-phosphate => 1-hexadecanoyl-sn-glycerol 3-phosphate + H+ + Hexadecanoate (n-C16:0)  (periplasm)

59. Lysophospholipase L1 (2-acylglycerophosphotidate, n-C16:0) (periplasm), EC 3.1.1.5
   1-hexadecanoyl-sn-glycerol 3-phosphate + H2O => Glycerol 3-phosphate + H+ + Hexadecanoate (n-C16:0)  (periplasm)

Subsystem: Glycerophospholipid metabolism